Organism: Punica granatum
Source: MapMan bin assignment (PLAZA 5.0)

Component SMG1 (1):
PGR142G2954

Component SMG8 (1):
PGR119G1224

Component SMG9 (1):
PGR142G1840

MapMan bin: Protein biosynthesis > mRNA quality control > NMD Nonsense-Mediated Decay > SMG1C protein kinase complex
Identifier: 17.3.2.2
Parent bin: Protein biosynthesis > mRNA quality control > NMD Nonsense-Mediated Decay
Child terms with annotated genes: Protein biosynthesis > mRNA quality control > NMD Nonsense-Mediated Decay > SMG1C protein kinase complex > kinase component SMG1 (1); Protein biosynthesis > mRNA quality control > NMD Nonsense-Mediated Decay > SMG1C protein kinase complex > component SMG8 (1); Protein biosynthesis > mRNA quality control > NMD Nonsense-Mediated Decay > SMG1C protein kinase complex > component SMG9 (1)
